EMBL GEMs Aggregatibacter actinomycetemcomitans 624: Pentose phosphate pathway
Organism: Aggregatibacter actinomycetemcomitans 624
13 reactions and 12 genes.
The model file names no subsystems; reactions are grouped by the subsystem or pathway that their identifiers have in BiGG, VMH, KEGG or MetaCyc, so a group may be only a fragment of its pathway.

1. 2-dehydro-3-deoxy-phosphogluconate aldolase (EDA), EC 4.1.2.55
   2-Dehydro-3-deoxy-D-gluconate 6-phosphate -> Glyceraldehyde 3-phosphate + Pyruvate  (cytosol)
   Genes: WP_005539294.1

2. Transaldolase (TALA), EC 2.2.1.2
   Glyceraldehyde 3-phosphate + Sedoheptulose 7-phosphate <-> D-Erythrose 4-phosphate + D-Fructose 6-phosphate  (cytosol)
   Genes: WP_041160763.1

3. Sedoheptulose 1,7-bisphosphate D-glyceraldehyde-3-phosphate-lyase (FBA3), EC 4.1.2.13
   Sedoheptulose 1,7-bisphosphate <-> Dihydroxyacetone phosphate + D-Erythrose 4-phosphate  (cytosol)
   Genes: WP_005541250.1

4. Transketolase (TKT2), EC 2.2.1.1
   D-Erythrose 4-phosphate + D-Xylulose 5-phosphate <-> D-Fructose 6-phosphate + Glyceraldehyde 3-phosphate  (cytosol)
   Genes: WP_005544404.1 or (WP_005540351.1 and WP_005540352.1)

5. Transketolase (TKT1), EC 2.2.1.1
   Alpha-D-Ribose 5-phosphate + D-Xylulose 5-phosphate <-> Glyceraldehyde 3-phosphate + Sedoheptulose 7-phosphate  (cytosol)
   Genes: WP_005544404.1 or (WP_005540351.1 and WP_005540352.1)

6. Phosphofructokinase (s7p) (PFK_3), EC 2.7.1.11
   ATP + Sedoheptulose 7-phosphate -> ADP + H+ + Sedoheptulose 1,7-bisphosphate  (cytosol)
   Genes: WP_005539638.1

7. Glucose 6-phosphate dehydrogenase (G6PDH2r), EC 1.1.1.49
   D-Glucose 6-phosphate + NADP+ <-> 6-phospho-D-glucono-1,5-lactone + H+ + NADPH  (cytosol)
   Genes: WP_032997192.1

8. 6-phosphogluconolactonase (PGL), EC 3.1.1.31
   6-phospho-D-glucono-1,5-lactone + H2O -> 6-Phospho-D-gluconate + H+  (cytosol)
   Genes: WP_005541226.1

9. Phosphogluconate dehydrogenase (GND), EC 1.1.1.44
   6-Phospho-D-gluconate + NADP+ -> CO2 + NADPH + D-Ribulose 5-phosphate  (cytosol)
   Genes: WP_005551473.1

10. Ribulose 5-phosphate 3-epimerase (RPE), EC 5.1.3.1
   D-Ribulose 5-phosphate <-> D-Xylulose 5-phosphate  (cytosol)
   Genes: WP_005550724.1

11. Ribose-5-phosphate isomerase (RPI), EC 5.3.1.6
   Alpha-D-Ribose 5-phosphate <-> D-Ribulose 5-phosphate  (cytosol)
   Genes: rpiA

12. Glucose 6 phosphate isomerase (G6PI), EC 5.3.1.9
   D-Glucose 6-phosphate <-> Beta D glucose 6 phosphate  (cytosol)

13. Beta-D-Glucose-6-phosphate NADP+ 1-oxoreductase (G6PBDH), EC 1.1.1.49
   NADP+ + Beta D glucose 6 phosphate -> 6-phospho-D-glucono-1,5-lactone + H+ + NADPH  (cytosol)
   Genes: WP_032997192.1